EMBL GEMs Chitinimonas taiwanensis DSM 18899: Glyoxylate Metabolism
Organism: Chitinimonas taiwanensis DSM 18899
3 reactions and 2 genes.
The model file names no subsystems; reactions are grouped by the subsystem or pathway that their identifiers have in BiGG, VMH, KEGG or MetaCyc, so a group may be only a fragment of its pathway.

- ATP + (R)-Glycerate => 3-Phospho-D-glycerate + ADP + H+ in the cytosol. Glycerate kinase (EC 2.7.1.31), encoded by WP_072427406.1.
- Glyoxylate + H+ + NADH => Glycolate + NAD+ in the cytosol. Glycolate dehydrogenase (NAD) (EC 1.1.1.79), encoded by WP_072428458.1.
- Glyoxylate + H+ + NADPH => Glycolate + NADP+ in the cytosol. Glycolate dehydrogenase (NADP) (EC 1.1.1.79), encoded by WP_072428458.1.

Genes: WP_072427406.1, WP_072428458.1